XMP biosynthesis via salvage pathway in Staphylococcus piscifermentans

Class: Purine metabolism. Proteins placed by automatic annotation (unreviewed entries).

Sub-pathway: XMP from xanthine
Step 1 of 1: xanthine phosphoribosyltransferase (EC 2.4.2.22). Genes: xpt (SPI02_17520, A0A239UKB2)
  XMP + diphosphate = xanthine + 5-phospho-alpha-D-ribose 1-diphosphate [RHEA:10800]
